# One carbon pool by folate - Candidatus Zinderia insecticola
KEGG pathway zin00670
Organism: Candidatus Zinderia insecticola (Prokaryotes > Bacteria > Betaproteobacteria > Zinderia)
The steps and any description are KEGG's general ones. This genome's genes are matched to them by orthology.
Only part of this genome's gene assignments is listed here.
Class: Metabolism > Metabolism of cofactors and vitamins

Reactions
5,10-Methylenetetrahydrofolate => 5-Methyltetrahydrofolate. 5-Methyltetrahydrofolate + NAD+ <=> 5,10-Methylenetetrahydrofolate + NADH + H+ (R07168, EC 1.5.1.54). Catalysed by methylenetetrahydrofolate reductase (NADH): metF (ZICARI_229).

Other genes on the map
lpd (ZICARI_165): dihydrolipoyl dehydrogenase [K00382; EC 1.8.1.4]
